A KEGG organism pathway
Organism: Thermotoga neapolitana (Prokaryotes > Bacteria > Thermotogota > Thermotoga)
The steps and any description are KEGG's general ones. This genome's genes are matched to them by orthology.

## Reactions
D-Ribose 5-phosphate + D-Glyceraldehyde 3-phosphate + L-Glutamine => Pyridoxal phosphate. D-Ribose 5-phosphate + D-Glyceraldehyde 3-phosphate + L-Glutamine <=> Pyridoxal phosphate + L-Glutamate + 3 H2O + Orthophosphate (R10089, EC 4.3.3.6). Catalysed by pyridoxal 5'-phosphate synthase pdxS subunit: CTN_0201; pyridoxal 5'-phosphate synthase pdxT subunit: CTN_0200.
O-Phospho-4-hydroxy-L-threonine => 4-Hydroxy-L-threonine. O-Phospho-4-hydroxy-L-threonine + H2O <=> 4-Hydroxy-L-threonine + Orthophosphate (R05086, EC 4.2.3.1). Catalysed by threonine synthase: CTN_0122.

The pathway described above: Vitamin B6 metabolism - Thermotoga neapolitana
KEGG pathway tna00750
Class: Metabolism > Metabolism of cofactors and vitamins

## Modules complete in this genome
Pyridoxal phosphate biosynthesis, R5P + glyceraldehyde-3P + glutamine => pyridoxal-P (M00916)
